# Fluorobenzoate degradation - Baekduia soli
KEGG pathway bsol00364
Organism: Baekduia soli (Prokaryotes > Bacteria > Actinomycetota > Baekduia)
Projected from a reference pathway through KEGG orthologs, so not all of it need apply to this organism.
Class: Metabolism > Xenobiotics biodegradation and metabolism

Reactions
5-Fluoromuconolactone => 2-Maleylacetate. 5-Fluoromuconolactone + H2O <=> 2-Maleylacetate + Hydrofluoric acid (R08120, EC 3.1.1.45). Catalysed by carboxymethylenebutenolidase: FSW04_08535, FSW04_14825.
4-Fluoromuconolactone => 2-Maleylacetate. 4-Fluoromuconolactone + H2O <=> 2-Maleylacetate + Hydrofluoric acid (R08121, EC 3.1.1.45). Catalysed by carboxymethylenebutenolidase: FSW04_08535, FSW04_14825.
